A KEGG organism pathway
Organism: Cyclopterus lumpus (lumpfish) (Eukaryotes > Animals > Fishes > other Teleostei)
Projected from a reference pathway through KEGG orthologs, so not all of it need apply to this organism.

## Reactions
- Phenylpyruvate <=> L-Phenylalanine. L-Phenylalanine + 2-Oxoglutarate <=> Phenylpyruvate + L-Glutamate (R00694, EC 2.6.1.1, 2.6.1.5). Catalysed by tyrosine aminotransferase: tat (117732509); aspartate aminotransferase, cytoplasmic: 117732973, got1l1 (117735913), got1 (117744435); aspartate aminotransferase, mitochondrial: 117726624.
- Phenylpyruvate => 2-Hydroxyphenylacetate. Phenylpyruvate + Oxygen <=> 2-Hydroxyphenylacetate + CO2 (R01372, EC 1.13.11.27). Catalysed by 4-hydroxyphenylpyruvate dioxygenase: hpdb (117736462), hpda (117742718).
- Phenylacetaldehyde <=> Phenylacetic acid. Phenylacetaldehyde + NAD+ + H2O <=> Phenylacetic acid + NADH + H+ (R02536, EC 1.2.1.5). Catalysed by aldehyde dehydrogenase (NAD(P)+): aldh3b1 (117735157), aldh3b4 (117735944).
- Phenylacetaldehyde <=> Phenylacetic acid. Phenylacetaldehyde + NADP+ + H2O <=> Phenylacetic acid + NADPH + H+ (R02537, EC 1.2.1.5). Catalysed by aldehyde dehydrogenase (NAD(P)+): aldh3b1, aldh3b4.
- Phenylpyruvate <=> 2-Hydroxy-3-phenylpropenoate (R01378, EC 5.3.2.1). Catalysed by phenylpyruvate tautomerase: 117737122, mif (117737123).
- L-Phenylalanine => Phenylpyruvate. L-Phenylalanine + H2O + Oxygen <=> Phenylpyruvate + Ammonia + Hydrogen peroxide (R00689, EC 1.4.3.2). Catalysed by L-amino-acid oxidase: il4i1 (117741837).
- L-Phenylalanine => Phenethylamine. L-Phenylalanine <=> Phenethylamine + CO2 (R00699, EC 4.1.1.28). Catalysed by aromatic-L-amino-acid/L-tryptophan decarboxylase: 117745294, 117745295, 117745296, 117745331.
- Phenethylamine <=> Phenylacetaldehyde. Phenethylamine + Oxygen + H2O <=> Phenylacetaldehyde + Ammonia + Hydrogen peroxide (R02613, EC 1.4.3.21, 1.4.3.4). Catalysed by monoamine oxidase: si:ch211-127i16.2 (117740741), maoa (117751035); primary-amine oxidase: aoc2 (117735216).
- L-Phenylalanine => L-Tyrosine. Tetrahydrobiopterin + L-Phenylalanine + Oxygen <=> Dihydrobiopterin + L-Tyrosine + H2O (R01795, EC 1.14.16.1). Catalysed by phenylalanine-4-hydroxylase: pah (117726090).

This pathway is Phenylalanine metabolism - Cyclopterus lumpus (lumpfish).
KEGG pathway clum00360
Class: Metabolism > Amino acid metabolism
